Propanoate degradation in Kutzneria viridogrisea DSM 43870

Class: Organic acid metabolism. Proteins placed by automatic annotation (unreviewed entries).

Member: aconitate hydratase (EC 4.2.1.3). Genes: KALB_2962 (W5W6E0)
  citrate = D-threo-isocitrate [RHEA:10336]
Member: 3-isopropylmalate dehydratase (EC 4.2.1.33). Genes: leuC (KALB_7401, W5WHT5)
  (2R,3S)-3-isopropylmalate = (2S)-2-isopropylmalate [RHEA:32287]
